One subsystem of AGORA2 Herbaspirillum huttiense 1147, a genome-scale metabolic model of Herbaspirillum huttiense 1147, version 2.01: 14 reactions and 8 genes.
Reactions are grouped by the subsystem they have in other AGORA2 strains.

reaction | equation | compartment | EC | gene rule | PMID
2,5-dioxopentanoate:NADP+ 5-oxidoreductase | 2,5-Dioxopentanoate + Water + Nicotinamide adenine dinucleotide phosphate <-> 2-Oxoglutarate + 2 proton + Nicotinamide adenine dinucleotide phosphate - reduced | cytoplasm | 1.2.1.3, 1.2.1.26 | Herbaspirillum_huttiense_1147__.RAST.CDS.3854 or Herbaspirillum_huttiense_1147__.RAST.CDS.5015 | -
arabinose-5-phosphate isomerase | D-ribulose 5-phosphate(2-) <-> D-Arabinose 5-phosphate | cytoplasm | 5.3.1.13 | Herbaspirillum_huttiense_1147__.RAST.CDS.4443 | -
D-arabitol dehydrogenase | D-Arabitol + Nicotinamide adenine dinucleotide <-> proton + Nicotinamide adenine dinucleotide - reduced + D-xylulose | cytoplasm | 1.1.1.11 | Herbaspirillum_huttiense_1147__.RAST.CDS.3760 | -
xylose isomerase | aldehydo-D-xylose <-> D-xylulose | cytoplasm | 5.3.1.5 | - | -
L-arabinitol:NADP oxidoreductase | L-arabinitol + Nicotinamide adenine dinucleotide phosphate <-> L-arabinose + proton + Nicotinamide adenine dinucleotide phosphate - reduced | cytoplasm | 1.1.1.21 | - | -
L-arabinose isomerase | L-arabinose <-> L-Ribulose | cytoplasm | 5.3.1.4 | - | -
glucuronate isomerase (D-glucuronate) | D-glucuronate <-> D-Fructuronate | cytoplasm | 5.3.1.12 | - | -
Mannonate oxidoreductase | D-Mannonate + Nicotinamide adenine dinucleotide <-> D-Fructuronate + proton + Nicotinamide adenine dinucleotide - reduced | cytoplasm | 1.1.1.57 | - | -
D-mannonate hydrolyase | D-Mannonate -> 2-Dehydro-3-deoxy-D-gluconate + Water | cytoplasm | 4.2.1.8 | - | -
2-dehydro-3-deoxygluconokinase | 2-Dehydro-3-deoxy-D-gluconate + ATP -> 2-Dehydro-3-deoxy-D-gluconate 6-phosphate + ADP + proton | cytoplasm | 2.7.1.178, 2.7.1.45 | Herbaspirillum_huttiense_1147__.RAST.CDS.1268 | -
L-ribulose-phosphate 4-epimerase | L-Ribulose 5-phosphate <-> D-xylulose 5-phosphate(2-) | cytoplasm | 5.1.3.4 | - | -
ribitol dehydrogenase | Nicotinamide adenine dinucleotide + D-ribitol <-> proton + Nicotinamide adenine dinucleotide - reduced + D-ribulose | cytoplasm | 1.1.1.56 | Herbaspirillum_huttiense_1147__.RAST.CDS.3059 | -
D-xylose:NAD+ 1-oxidoreductase | Nicotinamide adenine dinucleotide + aldehydo-D-xylose <-> proton + Nicotinamide adenine dinucleotide - reduced + D-Xylonolactone | cytoplasm | 1.1.1.175, 1.1.1.121 | Herbaspirillum_huttiense_1147__.RAST.CDS.3280 | -
D-Xylonate hydro-lyase | D-Xylonate -> 2-Dehydro-3-deoxy-D-xylonate + Water | cytoplasm | 4.2.1.82 | Herbaspirillum_huttiense_1147__.RAST.CDS.3281 | -

Subsystem: Pentose and glucuronate interconversions